A KEGG organism pathway
Organism: Cedecea lapagei (Prokaryotes > Bacteria > Enterobacteria > Cedecea)
The steps and any description are KEGG's general ones. This genome's genes are matched to them by orthology.

[Reaction sequence 1]
1) Chorismate <=> Isochorismate (R01717, EC 5.4.4.2). Catalysed by menaquinone-specific isochorismate synthase: menF (NCTC11466_01324).
2) Isochorismate => 2-Succinyl-5-enolpyruvyl-6-hydroxy-3-cyclohexene-1-carboxylate. Isochorismate + 2-Oxoglutarate <=> 2-Succinyl-5-enolpyruvyl-6-hydroxy-3-cyclohexene-1-carboxylate + CO2 (R08165, EC 2.2.1.9). Catalysed by 2-succinyl-5-enolpyruvyl-6-hydroxy-3-cyclohexene-1-carboxylate synthase: menD (NCTC11466_01325).
3) 2-Succinyl-5-enolpyruvyl-6-hydroxy-3-cyclohexene-1-carboxylate => (1R,6R)-6-Hydroxy-2-succinylcyclohexa-2,4-diene-1-carboxylate. 2-Succinyl-5-enolpyruvyl-6-hydroxy-3-cyclohexene-1-carboxylate <=> (1R,6R)-6-Hydroxy-2-succinylcyclohexa-2,4-diene-1-carboxylate + Pyruvate (R08166, EC 4.2.99.20). Catalysed by 2-succinyl-6-hydroxy-2,4-cyclohexadiene-1-carboxylate synthase: menH (NCTC11466_01326).
4) (1R,6R)-6-Hydroxy-2-succinylcyclohexa-2,4-diene-1-carboxylate => 2-Succinylbenzoate. 2-Succinylbenzoate + H2O <=> (1R,6R)-6-Hydroxy-2-succinylcyclohexa-2,4-diene-1-carboxylate (R04031, EC 4.2.1.113). Catalysed by o-succinylbenzoate synthase: menC (NCTC11466_01328).
5) 2-Succinylbenzoate => 2-Succinylbenzoyl-CoA. ATP + 2-Succinylbenzoate + CoA <=> AMP + Diphosphate + 2-Succinylbenzoyl-CoA (R04030, EC 6.2.1.26). Catalysed by o-succinylbenzoate---CoA ligase: menE (NCTC11466_01329).
6) 2-Succinylbenzoyl-CoA <=> 1,4-Dihydroxy-2-naphthoyl-CoA. 2-Succinylbenzoyl-CoA <=> 1,4-Dihydroxy-2-naphthoyl-CoA + H2O (R07263, EC 4.1.3.36). Catalysed by naphthoate synthase: menB (NCTC11466_01327).
7) 1,4-Dihydroxy-2-naphthoyl-CoA => 1,4-Dihydroxy-2-naphthoate. 1,4-Dihydroxy-2-naphthoyl-CoA + H2O <=> 1,4-Dihydroxy-2-naphthoate + CoA (R07262, EC 3.1.2.28). Catalysed by 1,4-dihydroxy-2-naphthoyl-CoA hydrolase: ydiI (NCTC11466_02620).
8) 1,4-Dihydroxy-2-naphthoate + all-trans-Polyprenyl diphosphate => Demethylmenaquinol. all-trans-Polyprenyl diphosphate + 1,4-Dihydroxy-2-naphthoate <=> Demethylmenaquinol + Diphosphate + CO2 (R10757, EC 2.5.1.74). Catalysed by 1,4-dihydroxy-2-naphthoate polyprenyltransferase: menA (NCTC11466_04493).
9) Demethylmenaquinol => Menaquinol. Demethylmenaquinol + S-Adenosyl-L-methionine <=> Menaquinol + S-Adenosyl-L-homocysteine (R09736, EC 2.1.1.163). Catalysed by demethylmenaquinone methyltransferase / 2-methoxy-6-polyprenyl-1,4-benzoquinol methylase: ubiE (NCTC11466_04395).

[Reaction sequence 2]
1) Chorismate <=> 4-Hydroxybenzoate. 4-Hydroxybenzoate + Pyruvate <=> Chorismate (R01302, EC 4.1.3.40). Catalysed by chorismate lyase: ubiC (NCTC11466_04302).
2) 4-Hydroxybenzoate + all-trans-Polyprenyl diphosphate => 4-Hydroxy-3-polyprenylbenzoate. all-trans-Polyprenyl diphosphate + 4-Hydroxybenzoate <=> 4-Hydroxy-3-polyprenylbenzoate + Diphosphate (R05000, EC 2.5.1.39). Catalysed by 4-hydroxybenzoate polyprenyltransferase: ubiA (NCTC11466_04301).
3) 4-Hydroxy-3-polyprenylbenzoate => 2-Polyprenylphenol. 2-Polyprenylphenol + CO2 <=> 4-Hydroxy-3-polyprenylbenzoate (R04985, EC 4.1.1.98). Catalysed by 4-hydroxy-3-polyprenylbenzoate decarboxylase: ubiD (NCTC11466_04386); flavin prenyltransferase: pad1 (NCTC11466_01274).
4) 2-Polyprenylphenol => 2-Polyprenyl-6-hydroxyphenol. 2-Polyprenylphenol + NADPH + H+ + Oxygen <=> 2-Polyprenyl-6-hydroxyphenol + NADP+ + H2O (R08768, EC 1.14.13.240). Catalysed by 2-polyprenylphenol 6-hydroxylase: ubiF_1 (NCTC11466_00617).
5) 2-Polyprenyl-6-hydroxyphenol => 2-Polyprenyl-6-methoxyphenol. 2-Polyprenyl-6-hydroxyphenol + S-Adenosyl-L-methionine <=> 2-Polyprenyl-6-methoxyphenol + S-Adenosyl-L-homocysteine (R08769, EC 2.1.1.222). Catalysed by 2-polyprenyl-6-hydroxyphenyl methylase / 3-demethylubiquinone-9 3-methyltransferase: ubiG (NCTC11466_01350).
6) 2-Polyprenyl-6-methoxyphenol => 2-Methoxy-6-all-trans-polyprenyl-1,4-benzoquinol. 2-Polyprenyl-6-methoxyphenol + Oxygen <=> 2-Methoxy-6-all-trans-polyprenyl-1,4-benzoquinol + H2O (R12658, EC 1.14.13.-). Catalysed by 2-octaprenyl-6-methoxyphenol hydroxylase: ubiH (NCTC11466_00616).
7) 2-Methoxy-6-all-trans-polyprenyl-1,4-benzoquinol => 5-Methoxy-2-methyl-3-(all-trans-polyprenyl)benzene-1,4-diol. S-Adenosyl-L-methionine + 2-Methoxy-6-all-trans-polyprenyl-1,4-benzoquinol <=> S-Adenosyl-L-homocysteine + 5-Methoxy-2-methyl-3-(all-trans-polyprenyl)benzene-1,4-diol (R09737, EC 2.1.1.201). Catalysed by demethylmenaquinone methyltransferase / 2-methoxy-6-polyprenyl-1,4-benzoquinol methylase: ubiE.
8) 5-Methoxy-2-methyl-3-(all-trans-polyprenyl)benzene-1,4-diol => 3-Demethylubiquinol. 5-Methoxy-2-methyl-3-(all-trans-polyprenyl)benzene-1,4-diol + Reduced acceptor + Oxygen <=> 3-Demethylubiquinol + Acceptor + H2O (R12067, EC 1.14.99.60). Catalysed by 3-demethoxyubiquinol 3-hydroxylase: ubiF_2 (NCTC11466_03290).
9) 3-Demethylubiquinol => Ubiquinol. S-Adenosyl-L-methionine + 3-Demethylubiquinol <=> S-Adenosyl-L-homocysteine + Ubiquinol (R12657, EC 2.1.1.64). Catalysed by 2-polyprenyl-6-hydroxyphenyl methylase / 3-demethylubiquinone-9 3-methyltransferase: ubiG.

[Reaction sequence 3]
1) Chorismate <=> 4-Hydroxybenzoate. Reaction R01302 (ubiC), as in step 1 of reaction sequence 2.
2) 4-Hydroxybenzoate + all-trans-Polyprenyl diphosphate => 4-Hydroxy-3-polyprenylbenzoate. Reaction R05000 (ubiA), as in step 2 of reaction sequence 2.
3) 4-Hydroxy-3-polyprenylbenzoate => 2-Polyprenylphenol. Reaction R04985 (ubiD, pad1), as in step 3 of reaction sequence 2.
4) 2-Polyprenylphenol => 2-Polyprenyl-6-hydroxyphenol. 2-Polyprenylphenol + Prephenate + Acceptor <=> 2-Polyprenyl-6-hydroxyphenol + Phenylpyruvate + CO2 + Reduced acceptor (R13439, EC 1.97.1.15). Catalysed by 2-(all-trans-polyprenyl)phenol 6-hydroxylase (prephenate) UbiU: yhbU_1 (NCTC11466_00376); 2-(all-trans-polyprenyl)phenol 6-hydroxylase (prephenate) UbiV: NCTC11466_00375.
5) 2-Polyprenyl-6-hydroxyphenol => 2-Polyprenyl-6-methoxyphenol. Reaction R08769 (ubiG), as in step 5 of reaction sequence 2.
6) 2-Polyprenyl-6-methoxyphenol => 2-Methoxy-6-all-trans-polyprenyl-1,4-benzoquinol. 2-Polyprenyl-6-methoxyphenol + Prephenate + Acceptor <=> 2-Methoxy-6-all-trans-polyprenyl-1,4-benzoquinol + Phenylpyruvate + CO2 + Reduced acceptor (R13440, EC 1.97.1.15). Catalysed by 2-(all-trans-polyprenyl)phenol 6-hydroxylase (prephenate) UbiU: yhbU_1; 2-(all-trans-polyprenyl)phenol 6-hydroxylase (prephenate) UbiV: NCTC11466_00375.
7) 2-Methoxy-6-all-trans-polyprenyl-1,4-benzoquinol => 5-Methoxy-2-methyl-3-(all-trans-polyprenyl)benzene-1,4-diol. Reaction R09737 (ubiE), as in step 7 of reaction sequence 2.
8) 5-Methoxy-2-methyl-3-(all-trans-polyprenyl)benzene-1,4-diol => 3-Demethylubiquinol. 5-Methoxy-2-methyl-3-(all-trans-polyprenyl)benzene-1,4-diol + Prephenate + Acceptor <=> 3-Demethylubiquinol + Phenylpyruvate + CO2 + Reduced acceptor (R13441, EC 1.97.1.15). Catalysed by 2-(all-trans-polyprenyl)phenol 6-hydroxylase (prephenate) UbiU: yhbU_1; 2-(all-trans-polyprenyl)phenol 6-hydroxylase (prephenate) UbiV: NCTC11466_00375.
9) 3-Demethylubiquinol => Ubiquinol. Reaction R12657 (ubiG), as in step 9 of reaction sequence 2.

[Further reactions]
  Phylloquinone => Phylloquinol. Phylloquinone + NADH + H+ <=> Phylloquinol + NAD+ (R03816, EC 1.6.5.2). Catalysed by NAD(P)H dehydrogenase (quinone): wrbA_1 (NCTC11466_02341), wrbA_2 (NCTC11466_02901); NAD(P)H dehydrogenase (quinone): qorB (NCTC11466_04068).
  Links 2-Polyprenyl-3-methyl-6-methoxy-1,4-benzoquinone and 2-Polyprenyl-3-methyl-5-hydroxy-6-methoxy-1,4-benzoquinone. 2-Polyprenyl-3-methyl-6-methoxy-1,4-benzoquinone + Reduced acceptor + Oxygen <=> 2-Polyprenyl-3-methyl-5-hydroxy-6-methoxy-1,4-benzoquinone + Acceptor + H2O (R08775, EC 1.14.13.-). Catalysed by 3-demethoxyubiquinol 3-hydroxylase: ubiF_2.
  Menaquinone => Menaquinol. Menaquinone + H+ + NADH <=> Menaquinol + NAD+ (R02964, EC 1.6.5.2). Catalysed by NAD(P)H dehydrogenase (quinone): wrbA_1, wrbA_2; NAD(P)H dehydrogenase (quinone): qorB.
  2-Polyprenyl-6-methoxyphenol + Oxygen <=> 2-Polyprenyl-6-methoxy-1,4-benzoquinone + H2O (R08773, EC 1.14.13.-). Catalysed by 2-octaprenyl-6-methoxyphenol hydroxylase: ubiH.
  2-Polyprenyl-6-methoxy-1,4-benzoquinone + S-Adenosyl-L-methionine <=> 2-Polyprenyl-3-methyl-6-methoxy-1,4-benzoquinone + S-Adenosyl-L-homocysteine (R08774). Catalysed by demethylmenaquinone methyltransferase / 2-methoxy-6-polyprenyl-1,4-benzoquinol methylase: ubiE.

[Other genes on the map]
  NCTC11466_00377: Putative lipid carrier protein [K24843]

The pathway described above: Ubiquinone and other terpenoid-quinone biosynthesis - Cedecea lapagei
KEGG pathway clap00130
Class: Metabolism > Metabolism of cofactors and vitamins

[Modules complete in this genome]
  Menaquinone biosynthesis, chorismate (+ polyprenyl-PP) => menaquinol (M00116)
  Ubiquinone biosynthesis, prokaryotes, chorismate (+ polyprenyl-PP) => ubiquinol (M00117)
  Ubiquinone biosynthesis, O2-independent, prokaryotes, chorismate (+ polyprenyl-PP) => ubiquinol (M00989)
